Organism: Solanum tuberosum
Source: MapMan bin assignment (Mercator4 v7, UniTato)

Genes assigned to this bin (2):
- Soltu.DM.06G002070
- Soltu.DM.03G000760

MapMan bin: Protein translocation > mitochondrion > outer mitochondrion membrane TOM translocation system > receptor component *(Tom22)
Identifier: 23.2.1.2
Parent bin: Protein translocation > mitochondrion > outer mitochondrion membrane TOM translocation system
